EMBL GEMs Tepidimonas fonticaldi PL17: Lipids
Organism: Tepidimonas fonticaldi PL17
6 reactions and 3 genes.
The model file names no subsystems; reactions are grouped by the subsystem or pathway that their identifiers have in BiGG, VMH, KEGG or MetaCyc, so a group may be only a fragment of its pathway.

reaction | equation | compartment | EC | gene rule | PMID
ACACT5r_1: Acetyl CoA C acyltransferase  decanoyl CoA | Acetyl-CoA + Decanoyl CoA <=> 3-Oxododecanoyl-CoA + CoA | cytosol | 2.3.1.16 | WP_068608860.1 | -
ACACT6r_1: Acetyl CoA C acyltransferase  dodecanoyl CoA | Acetyl-CoA + Dodecanoyl CoA n C120CoA <=> 3-Oxotetradecanoyl-CoA + CoA | cytosol | - | WP_068608860.1 | -
ACOAD20: Acyl CoA dehydrogenase  2 methylbutnoyl CoA | O2 + 2 2-Methylbutanoyl-CoA => 2 H2O + 2 Trans-2-Methylbut-2-enoyl-CoA | cytosol | 1.3.99.2 | - | -
ACOAD4_1: Acyl CoA dehydrogenase  decanoyl CoA | NAD+ + Decanoyl CoA <=> Trans-Dec-2-enoyl-CoA + H+ + NADH | cytosol | 1.1.1, 1.3.99.3 | WP_068606306.1 | -
ACOAD5_1: Acyl CoA dehydrogenase  dodecanoyl CoA | NAD+ + Dodecanoyl CoA n C120CoA <=> H+ + NADH + Trans Dodec 2 enoyl CoA | cytosol | - | WP_068606306.1 | -
HACOADr: 3 hydroxyacyl CoA dehydrogenase | NAD+ + 3-Hydroxy-2-methylpropanoate => H+ + NADH + S Methylmalonate semialdehyde | cytosol | - | WP_068608858.1 | -